# Valine, leucine and isoleucine degradation - Hydrogenimonas thermophila
KEGG pathway htm00280
Organism: Hydrogenimonas thermophila (Prokaryotes > Bacteria > Campylobacterota > Hydrogenimonas)
Derived from the reference map by orthology, which does not show that the pathway is active here.
Class: Metabolism > Amino acid metabolism

Reactions
- L-Leucine <=> 4-Methyl-2-oxopentanoate. L-Leucine + 2-Oxoglutarate <=> 4-Methyl-2-oxopentanoate + L-Glutamate (R01090, EC 2.6.1.42). Catalysed by branched-chain amino acid aminotransferase: RZR91_11335.
- Enzyme N6-(dihydrolipoyl)lysine => Enzyme N6-(lipoyl)lysine. Enzyme N6-(dihydrolipoyl)lysine + NAD+ <=> Enzyme N6-(lipoyl)lysine + NADH + H+ (R07618, EC 1.8.1.4). Catalysed by dihydrolipoyl dehydrogenase: RZR91_07175.
- L-Valine <=> 3-Methyl-2-oxobutanoic acid. L-Valine + 2-Oxoglutarate <=> 3-Methyl-2-oxobutanoic acid + L-Glutamate (R01214, EC 2.6.1.42). Catalysed by branched-chain amino acid aminotransferase: RZR91_11335.
- L-Isoleucine <=> (S)-3-Methyl-2-oxopentanoic acid. L-Isoleucine + 2-Oxoglutarate <=> (S)-3-Methyl-2-oxopentanoic acid + L-Glutamate (R02199, EC 2.6.1.42). Catalysed by branched-chain amino acid aminotransferase: RZR91_11335.
